Murein Biosynthesis in Xylanimonas cellulosilytica DSM 15894
Subsystem of EMBL GEMs Xylanimonas cellulosilytica DSM 15894, a genome-scale metabolic model of Xylanimonas cellulosilytica DSM 15894. It holds 9 reactions and 4 genes.
The model file names no subsystems; reactions are grouped by the subsystem or pathway that their identifiers have in BiGG, VMH, KEGG or MetaCyc, so a group may be only a fragment of its pathway.

1. Murein D,D-carboxypeptidase (murein5p3p) (periplasm) (MDDCP5pp), EC 3.4.16.4
   H2O + Two linked disacharide pentapeptide and tripeptide murein units (uncrosslinked, middle of chain) → D-Alanine + Two linked disacharide tetrapeptide and tripeptide murein units (uncrosslinked, middle of chain)  (periplasm)
   Genes: WP_012879744.1

2. Murein L,D-carboxypeptidase (murein4p3p) (periplasm) (MLDCP2Bpp), EC 3.4.17.13
   H2O + Two linked disacharide tetrapeptide and tripeptide murein units (uncrosslinked, middle of chain) → D-Alanine + Two linked disacharide tripeptide murein units (uncrosslinked, middle of chain)  (periplasm)

3. Murein polymerizing transglycosylase (MPTG)
   2 Undecaprenyl-diphospho-N-acetylmuramoyl-(N-acetylglucosamine)-L-ala-D-glu-meso-2,6-diaminopimeloyl-D-ala-D-ala [cytosol] → 2 H+ [cytosol] + 2 Undecaprenyl diphosphate [cytosol] + Two linked disacharide pentapeptide murein units (uncrosslinked, middle of chain) [periplasm]
   Genes: WP_012878051.1 or WP_012880096.1

4. Murein crosslinking transpeptidase 1A:(A2pm->D-ala) (periplasm) (MCTP1App)
   Two linked disacharide pentapeptide murein units (uncrosslinked, middle of chain) → D-Alanine + Two disacharide linked murein units, pentapeptide crosslinked tetrapeptide (A2pm->D-ala) (middle of chain)  (periplasm)
   Genes: WP_012876806.1

5. Murein D,D-carboxypeptidase (murein5px4p) (periplasm) (MDDCP1pp), EC 3.4.16.4
   H2O + Two disacharide linked murein units, pentapeptide crosslinked tetrapeptide (A2pm->D-ala) (middle of chain) → D-Alanine + Two disacharide linked murein units, tetrapeptide corsslinked tetrapeptide (A2pm->D-ala) (middle of chain)  (periplasm)
   Genes: WP_012879744.1

6. Murein crosslinking transpeptidase 1B:(A2pm->A2pm) (periplasm) (MCTP1Bpp)
   Two linked disacharide pentapeptide murein units (uncrosslinked, middle of chain) → D-Alanyl-D-alanine + Two disacharide linked murein units, pentapeptide corsslinked tripeptide (A2pm->A2pm) (middle of chain)  (periplasm)
   Genes: WP_012876806.1

7. Murein D,D-carboxypeptidase (murein5p5p) (periplasm) (MDDCP3pp), EC 3.4.16.4
   H2O + Two linked disacharide pentapeptide murein units (uncrosslinked, middle of chain) → D-Alanine + Two linked disacharide pentapeptide and tetrapeptide murein units (uncrosslinked, middle of chain)  (periplasm)
   Genes: WP_012879744.1

8. Murein D,D-carboxypeptidase (murein5p4p) (periplasm) (MDDCP4pp), EC 3.4.16.4
   H2O + Two linked disacharide pentapeptide and tetrapeptide murein units (uncrosslinked, middle of chain) → D-Alanine + Two linked disacharide tetrapeptide murein units (uncrosslinked, middle of chain)  (periplasm)
   Genes: WP_012879744.1

9. Murein L,D-carboxypeptidase (murein4p4p) (periplasm) (MLDCP1Bpp), EC 3.4.17.13
   H2O + Two linked disacharide tetrapeptide murein units (uncrosslinked, middle of chain) → D-Alanine + Two linked disacharide tetrapeptide and tripeptide murein units (uncrosslinked, middle of chain)  (periplasm)

Genes: WP_012876806.1, WP_012879744.1, WP_012878051.1, WP_012880096.1